Proline biosynthesis in Laribacter hongkongensis HLHK9

Genome GCF_000021025.1 (Betaproteobacteria); 3 of 4 orthologous groups present.

- ProB, Glutamate 5-kinase (COG0263; EC 2.7.2.11): LHK_RS00265 (WP_012695547.1, 372 aa)
  L-glutamate + ATP = L-glutamyl 5-phosphate + ADP
- ProA, Gamma-glutamyl phosphate reductase (COG0014; EC 1.2.1.41): LHK_RS14705 (WP_012698642.1, 420 aa)
  L-glutamate 5-semialdehyde + phosphate + NADP(+) = L-glutamyl 5-phosphate + NADPH + H(+)
- ProC, Pyrroline-5-carboxylate reductase (COG0345; EC 1.5.1.2): LHK_RS00160 (WP_027823947.1, 268 aa)
  (1) L-proline + NAD(+) = (S)-1-pyrroline-5-carboxylate + NADH + 2 H(+). (2) L-proline + NADP(+) = (S)-1-pyrroline-5-carboxylate + NADPH + 2 H(+)
Not found in this genome: OCDMu (COG2423)
